One subsystem of EMBL GEMs Carnobacterium divergens DSM 20623 66, a genome-scale metabolic model of Carnobacterium divergens DSM 20623 66: 76 reactions and 56 genes.
The model file names no subsystems; reactions are grouped by the subsystem or pathway that their identifiers have in BiGG, VMH, KEGG or MetaCyc, so a group may be only a fragment of its pathway.

- Apoprotein + Coenzyme A -> Acyl carrier protein + H+ + Adenosine 3',5'-bisphosphate in the cytosol. Acyl-carrier protein synthase (EC 2.7.8.7), encoded by acpS [WP_034571589_1].
- 4-amino-4-deoxychorismate -> 4-Aminobenzoate + H+ + Pyruvate in the cytosol. 4-aminobenzoate synthase (EC 4.1.3.38), encoded by WP_034569234.1.
- Glyceraldehyde 3-phosphate + H+ + Pyruvate -> CO2 + 1-deoxy-D-xylulose 5-phosphate in the cytosol. 1-deoxy-D-xylulose 5-phosphate synthase (EC 2.2.1.7), no gene assigned.
- 1-deoxy-D-xylulose 5-phosphate + H+ + Nicotinamide adenine dinucleotide phosphate - reduced -> 2-C-methyl-D-erythritol 4-phosphate + Nicotinamide adenine dinucleotide phosphate in the cytosol. 1-deoxy-D-xylulose reductoisomerase (EC 1.1.1.267), encoded by DY202_RS05725 [WP_034570012_1].
- 2-C-methyl-D-erythritol 4-phosphate + CTP + H+ -> 4-(cytidine 5'-diphospho)-2-C-methyl-D-erythritol + Diphosphate in the cytosol. 2-C-methyl-D-erythritol 4-phosphate cytidylyltransferase (EC 2.7.7.60), encoded by ispD [WP_034572238_1].
- 4-(cytidine 5'-diphospho)-2-C-methyl-D-erythritol + ATP -> 2-phospho-4-(cytidine 5'-diphospho)-2-C-methyl-D-erythritol + ADP + H+ in the cytosol. 4-(cytidine 5'-diphospho)-2-C-methyl-D-erythritol kinase (EC 2.7.1.148), encoded by ispE [WP_034573204_1].
- 2-phospho-4-(cytidine 5'-diphospho)-2-C-methyl-D-erythritol -> 2-C-methyl-D-erythritol 2,4-cyclodiphosphate + CMP in the cytosol. 2-C-methyl-D-erythritol 2,4-cyclodiphosphate synthase (EC 4.6.1.12), encoded by ispF [WP_034572236_1].
- 2-Demethylmenaquinol 8 + S-Adenosyl-L-methionine -> S-Adenosyl-L-homocysteine + H+ + Menaquinol 8 in the cytosol. S-adenosylmethione:2-demthylmenaquinole methyltransferase (menaquinone 8) (EC 2.1.1.163), no gene assigned.
- L-Aspartate + H+ -> Beta-Alanine + CO2 in the cytosol. Aspartate 1-decarboxylase (EC 4.1.1.15), encoded by tdc [WP_034573082_1].
- Dethiobiotin + 2 Sulfur <-> Biotin + Hydrogen sulfide in the cytosol. Biotin synthase (EC 2.8.1.6), no gene assigned.
- ATP + Dihydropteroate + L-Glutamate -> ADP + 7,8-Dihydrofolate + H+ + Phosphate in the cytosol. Dihydrofolate synthase (EC 6.3.2.17), encoded by DY202_RS07770 [WP_034569137_1].
- 7,8-Dihydrofolate + H+ + Nicotinamide adenine dinucleotide phosphate - reduced <-> Nicotinamide adenine dinucleotide phosphate + 5,6,7,8-Tetrahydrofolate in the cytosol. Dihydrofolate reductase (EC 1.5.1.3), encoded by DY202_RS06585 [WP_034569632_1] or DY202_RS11315 [WP_034573250_1].
- H+ + 1-hydroxy-2-methyl-2-(E)-butenyl 4-diphosphate + Nicotinamide adenine dinucleotide - reduced -> Dimethylallyl diphosphate + H2O + Nicotinamide adenine dinucleotide in the cytosol. 1-hydroxy-2-methyl-2-(E)-butenyl 4-diphosphate reductase (dmpp) (EC 1.17.1.2), encoded by rpsA [WP_034569556_1].
- Dimethylallyl diphosphate + Isopentenyl diphosphate -> Geranyl diphosphate + Diphosphate in the cytosol. Dimethylallyltranstransferase (EC 2.5.1.1), encoded by DY202_RS08495 [WP_034568865_1].
- Geranyl diphosphate + Isopentenyl diphosphate -> Farnesyl diphosphate + Diphosphate in the cytosol. Geranyltranstransferase (EC 2.5.1.10), encoded by DY202_RS08495 [WP_034568865_1].
- Farnesyl diphosphate + 5 Isopentenyl diphosphate -> All-trans-Octaprenyl diphosphate + 5 Diphosphate in the cytosol. Octaprenyl pyrophosphate synthase (EC 2.5.1.90), no gene assigned.
- 1,4-Dihydroxy-2-naphthoate + All-trans-Octaprenyl diphosphate -> 2-Demethylmenaquinone 8 + CO2 + H+ + Diphosphate in the cytosol. 1,4-dihydroxy-2-naphthoate octaprenyltransferase, encoded by DY202_RS03040 [WP_034571234_1].
- Isopentenyl diphosphate <-> Dimethylallyl diphosphate in the cytosol. Isopentenyl-diphosphate D-isomerase (EC 5.3.3.2), encoded by fni [WP_034568280_1].
- Oxidized glutathione + H+ + Nicotinamide adenine dinucleotide phosphate - reduced <-> 2 Reduced glutathione + Nicotinamide adenine dinucleotide phosphate in the cytosol. Glutathione oxidoreductase (EC 1.8.1.7), encoded by gorA [WP_034568361_1].
- GTP + H2O -> 2-Amino-4-hydroxy-6-(erythro-1,2,3-trihydroxypropyl)dihydropteridine triphosphate + Formate + H+ in the cytosol. GTP cyclohydrolase I (EC 3.5.4.16), no gene assigned.
- 2-Amino-4-hydroxy-6-(erythro-1,2,3-trihydroxypropyl)dihydropteridine triphosphate + H2O -> Dihydroneopterin monophosphate + H+ + Diphosphate in the cytosol. Dihydroneopterin triphosphate pyrophosphatase (EC 3.6.1.67), encoded by DY202_RS06770 [WP_034569550_1] or DY202_RS05820 [WP_034569965_1] or DY202_RS02715 [WP_034571409_1] or copZ [WP_034572004_1].
- Dihydroneopterin monophosphate + H2O -> Dihydroneopterin + Phosphate in the cytosol. Dihydroneopterin monophosphate dephosphorylase (EC 3.6.1.-), encoded by DY202_RS06770 [WP_034569550_1] or DY202_RS02715 [WP_034571409_1] or copZ [WP_034572004_1].
- ATP + GTP -> AMP + Guanosine 3'-diphosphate 5'-triphosphate + H+ in the cytosol. GTP diphosphokinase (EC 2.7.6.5), encoded by DY202_RS05905 [WP_034569937_1] or yjbM [WP_034570380_1].
- Guanosine 3'-diphosphate 5'-triphosphate + H2O -> GTP + Diphosphate in the cytosol. Guanosine 3'-diphosphate 5'-triphosphate 3'-diphosphatase (EC 3.1.7.2), no gene assigned.
- Chorismate <-> Isochorismate in the cytosol. Isochorismate synthase (EC 5.4.4.2), encoded by DY202_RS11990 [WP_034572970_1].
- H+ + 1-hydroxy-2-methyl-2-(E)-butenyl 4-diphosphate + Nicotinamide adenine dinucleotide - reduced -> H2O + Isopentenyl diphosphate + Nicotinamide adenine dinucleotide in the cytosol. 1-hydroxy-2-methyl-2-(E)-butenyl 4-diphosphate reductase (ipdp) (EC 1.17.1.2), encoded by rpsA [WP_034569556_1].
- H2O + Nicotinamide adenine dinucleotide -> AMP + 2 H+ + NMN in the cytosol. NAD diphosphatase (EC 3.6.1.9), encoded by ligA [WP_034570876_1].
- ATP + H+ + NMN -> Nicotinamide adenine dinucleotide + Diphosphate in the cytosol. Nicotinamide-nucleotide adenylyltransferase (EC 2.7.7.18), encoded by DY202_RS08100 [WP_034569021_1].
- ATP + Nicotinamide adenine dinucleotide -> ADP + H+ + Nicotinamide adenine dinucleotide phosphate in the cytosol. NAD kinase (EC 2.7.1.23), encoded by DY202_RS04945 [WP_034570378_1].
- H2O + Nicotinamide adenine dinucleotide phosphate -> Nicotinamide adenine dinucleotide + Phosphate in the cytosol. NADP phosphatase (EC 3.1.3.-), no gene assigned.
- ATP + Deamino-NAD+ + Ammonium -> AMP + H+ + Nicotinamide adenine dinucleotide + Diphosphate in the cytosol. NAD synthase (nh3) (EC 6.3.1.5), encoded by nadE [WP_034571478_1].
- H2O + Nicotinamide -> Nicotinate + Ammonium in the cytosol. Nicotinamidase (EC 3.5.1.19), encoded by DY202_RS07915 [WP_034569080_1].
- ATP + H+ + Octanoate (n-C8:0) -> AMP + Octanoate (protein bound) + Diphosphate in the cytosol. Octanoate non-lipoylated apo domain ligase, encoded by lplA [WP_034570410_1].
- [4Fe-4S] iron-sulfur cluster + 2 S-Adenosyl-L-methionine + H+ + Nicotinamide adenine dinucleotide + Octanoate (protein bound) -> [2Fe-2S] iron-sulfur cluster + 2 5'-Deoxyadenosine + 2 Fe2+ + Lipoate (protein bound) + 2 L-Methionine + Nicotinamide adenine dinucleotide - reduced in the cytosol. Lipoate synthase, no gene assigned.
- [2Fe-2S] iron-sulfur cluster + S-Adenosyl-L-methionine + Dethiobiotin -> [2Fe-1S] desulfurated iron-sulfur cluster + Biotin + 5'-Deoxyadenosine + H+ + L-Methionine in the cytosol. Biotin synthase, no gene assigned.
- [2Fe-1S] desulfurated iron-sulfur cluster + IscS with bound sulfur + IscU scaffold protein -> 4 H+ + IscS sulfur acceptor protein + IscU with bound [2Fe-2S] cluster in the cytosol. ISC [2Fe-2S] regeneration, encoded by sufU [WP_034568512_1] and DY202_RS07625 [WP_034569193_1].
- L-Cysteine + IscS sulfur acceptor protein -> L-Alanine + IscS with bound sulfur in the cytosol. ISC Cysteine desulfuration, encoded by DY202_RS07625 [WP_034569193_1].
- L-Alanine + Pyridoxal 5'-phosphate -> Pyridoxamine 5'-phosphate + Pyruvate in the cytosol. Alanine transaminase, encoded by glyA [WP_034571094_1].
- H2O + Pyridoxamine 5'-phosphate -> Phosphate + Pyridoxamine in the cytosol. Hypothetical enyme (EC 3.1.3.74), encoded by DY202_RS09475 [WP_034568581_1].
- H2O + O2 + Pyridoxamine 5'-phosphate -> Hydrogen peroxide + Ammonium + Pyridoxal 5'-phosphate in the cytosol. Pyridoxamine 5'-phosphate oxidase (EC 1.4.3.5), no gene assigned.
- D-Alanine + Pyridoxal 5'-phosphate -> Pyridoxamine 5'-phosphate + Pyruvate in the cytosol. D-alanine transaminase, encoded by glyA [WP_034571094_1].
- H2O + Pyridoxal 5'-phosphate -> Phosphate + Pyridoxal in the cytosol. Pyridoxal 5-phosphate phosphatase (EC 3.1.3.74), encoded by DY202_RS10750 [WP_034568219_1] or DY202_RS09475 [WP_034568581_1] or yidA [WP_034569445_1] or DY202_RS06900 [WP_034569482_1] or DY202_RS11645 [WP_034573128_1] or WP_034573692.1.
- ATP + Pyridoxal -> ADP + H+ + Pyridoxal 5'-phosphate in the cytosol. Pyridoxal kinase (EC 2.7.1.35), no gene assigned.
- Flavin adenine dinucleotide reduced + 2 Fe2+ + 2 IscS with bound sulfur + IscU with bound [2Fe-2S] cluster -> Flavin adenine dinucleotide oxidized + 6 H+ + 2 IscS sulfur acceptor protein + IscU with two bound [2Fe-2S] clusters in the cytosol. ISC [2Fe-2S] Synthesis II, encoded by sufU [WP_034568512_1] and DY202_RS07625 [WP_034569193_1].
- Flavin adenine dinucleotide reduced + 2 H+ + IscU with two bound [2Fe-2S] clusters -> Flavin adenine dinucleotide oxidized + IscU with bound [4Fe-4S] cluster in the cytosol. ISC [4Fe-4S] Reduction, encoded by sufU [WP_034568512_1] and DY202_RS07625 [WP_034569193_1].
- 4 H+ + IscU with bound [4Fe-4S] cluster -> [4Fe-4S] iron-sulfur cluster + IscU scaffold protein in the cytosol. ISC [4Fe-4S] Transfer, encoded by sufU [WP_034568512_1] and DY202_RS07625 [WP_034569193_1].
- 2 [4Fe-4S] iron-sulfur cluster + 2 H+ + Hydrogen peroxide -> 2 [3Fe-4S] damaged iron-sulfur cluster + 2 Fe3+ + 2 H2O in the cytosol. Iron-sulfur cluster damage (peroxide, spontaneous), spontaneous (no gene).
- [3Fe-4S] damaged iron-sulfur cluster + Fe2+ -> [4Fe-4S] iron-sulfur cluster in the cytosol. Iron-sulfur cluster repair, no gene assigned.
- 4 H+ + IscU with bound [2Fe-2S] cluster -> [2Fe-2S] iron-sulfur cluster + IscU scaffold protein in the cytosol. ISC [2Fe-2S] Transfer, encoded by sufU [WP_034568512_1] and DY202_RS07625 [WP_034569193_1].
- 5'-Deoxyadenosine + H2O -> 5'-deoxyribose + Adenine in the cytosol. 5'-deoxyadenosine nuclosidase, encoded by DY202_RS07920 [WP_034569079_1].
- Fe2+ + Protoporphyrin -> 2 H+ + Protoheme in the cytosol. Ferrochelatase (EC 4.99.1.1), encoded by hemH [WP_034568417_1].
- ATP + (R)-Pantothenate -> D-4'-Phosphopantothenate + ADP + H+ in the cytosol. Pantothenate kinase (EC 2.7.1.33), encoded by coaA [WP_034568285_1].
- N-((R)-4-Phosphopantothenoyl)-L-cysteine + H+ -> CO2 + Pantetheine 4'-phosphate in the cytosol. Phosphopantothenoylcysteine decarboxylase (EC 4.1.1.36), encoded by coaBC [WP_034569399_1].
- ATP + H+ + Pantetheine 4'-phosphate -> Dephospho-CoA + Diphosphate in the cytosol. Pantetheine-phosphate adenylyltransferase (EC 2.7.7.3), encoded by coaD [WP_034569317_1].
- ATP + Dephospho-CoA -> ADP + Coenzyme A + H+ in the cytosol. Dephospho-CoA kinase (EC 2.7.1.24), encoded by coaE [WP_034570512_1].
- ATP + Riboflavin -> ADP + FMN + H+ in the cytosol. Riboflavin kinase (EC 2.7.1.26), encoded by ribF [WP_034569978_1].
- ATP + FMN + H+ -> Flavin adenine dinucleotide oxidized + Diphosphate in the cytosol. FMN adenylyltransferase (EC 2.7.7.2), encoded by ribF [WP_034569978_1].
- FMN + H+ + Nicotinamide adenine dinucleotide - reduced -> Reduced FMN + Nicotinamide adenine dinucleotide in the cytosol. FMN reductase (EC 1.5.1.42), encoded by DY202_RS02050 [WP_034571723_1].
- 2-Succinyl-6-hydroxy-2,4-cyclohexadiene-1-carboxylate -> H2O + O-Succinylbenzoate in the cytosol. O-succinylbenzoate-CoA synthase (EC 4.2.1.113), encoded by menC [WP_034572975_1].
- ATP + Coenzyme A + O-Succinylbenzoate -> AMP + Diphosphate + O-Succinylbenzoyl-CoA in the cytosol. O-succinylbenzoate-CoA ligase (EC 6.2.1.26), encoded by DY202_RS11480 [WP_034573188_1].
- O-Succinylbenzoyl-CoA -> Coenzyme A + 1,4-Dihydroxy-2-naphthoate in the cytosol. Naphthoate synthase (EC 4.1.3.36), encoded by menB [WP_034573186_1].
- ATP + Thiamin -> ADP + H+ + Thiamin monophosphate in the cytosol. Thiamine kinase (EC 2.7.1.89), no gene assigned.
- ATP + Thiamin monophosphate -> ADP + Thiamine diphosphate in the cytosol. Thiamine-phosphate kinase (EC 2.7.4.16), no gene assigned.
- 2-Methyl-4-amino-5-hydroxymethylpyrimidine diphosphate + H2O -> 4-Amino-2-methyl-5-phosphomethylpyrimidine + H+ + Phosphate in the cytosol. 2-Methyl-4-amino-5-hydroxymethylpyrimidine diphosphatase, encoded by yidA [WP_034569445_1] or DY202_RS11645 [WP_034573128_1] or WP_034573692.1.
- 4-Amino-2-methyl-5-phosphomethylpyrimidine + ATP -> 2-Methyl-4-amino-5-hydroxymethylpyrimidine diphosphate + ADP in the cytosol. Phosphomethylpyrimidine kinase (EC 2.7.4.7), encoded by pdxK [WP_034568218_1].
- Coproporphyrinogen III + 2 H+ + O2 -> 2 CO2 + 2 H2O + Protoporphyrinogen IX in the cytosol. Coproporphyrinogen oxidase (O2 required) (EC 1.3.3.3), encoded by hemW [WP_034569976_1].
- 1.5 O2 + Protoporphyrinogen IX -> 3 H2O + Protoporphyrin in the cytosol. Protoporphyrinogen oxidase (aerobic) (EC 1.3.3.4), encoded by hemG [WP_034570415_1] or prmC [WP_051915666_1].
- L-Glutamate 1-semialdehyde <-> 5-Amino-4-oxopentanoate in the cytosol. Glutamate-1-semialdehyde aminotransferase (EC 5.4.3.8), encoded by hemL [WP_034570165_1] or DY202_RS04140 [WP_034570722_1].
- 2 5-Amino-4-oxopentanoate -> H+ + 2 H2O + Porphobilinogen in the cytosol. Porphobilinogen synthase (EC 4.2.1.24), no gene assigned.
- H2O + 4 Porphobilinogen -> Hydroxymethylbilane + 4 Ammonium in the cytosol. Hydroxymethylbilane synthase (EC 4.3.1.8), no gene assigned.
- Hydroxymethylbilane -> H2O + Uroporphyrinogen III in the cytosol. Uroporphyrinogen-III synthase (EC 4.2.1.75), no gene assigned.
- 4 H+ + Uroporphyrinogen III -> 4 CO2 + Coproporphyrinogen III in the cytosol. Uroporphyrinogen decarboxylase (uroporphyrinogen III) (EC 4.1.1.37), no gene assigned.
- L-Glutamyl-tRNA(Glu) + H+ + Nicotinamide adenine dinucleotide phosphate - reduced -> L-Glutamate 1-semialdehyde + Nicotinamide adenine dinucleotide phosphate + TRNA (Glu) in the cytosol. Glutamyl-tRNA reductase (EC 1.2.1.70), encoded by hemA [WP_034570167_1].
- ATP + L-Glutamate + TRNA (Glu) -> AMP + L-Glutamyl-tRNA(Glu) + Diphosphate in the cytosol. Glutamyl-tRNA synthetase (EC 6.1.1.24), encoded by gltX [WP_034572233_1].
- H2O + Pyridoxine 5'-phosphate -> Phosphate + Pyridoxine in the cytosol. Pyridoxine 5-phosphate phosphatase (EC 3.1.3.74), encoded by DY202_RS10750 [WP_034568219_1] or DY202_RS09475 [WP_034568581_1].
- ATP + Pyridoxine -> ADP + H+ + Pyridoxine 5'-phosphate in the cytosol. Pyridoxine kinase (EC 2.7.1.35), no gene assigned.

Subsystem: Cofactor and Prosthetic Group Biosynthesis